Organism: Flavobacterium aquicola. Proteins placed by automatic annotation (unreviewed entries).

Member: mannonate dehydratase (EC 4.2.1.8). Genes: uxuA (C8P67_104252, A0A3E0EN20)
  D-mannonate = 2-dehydro-3-deoxy-D-gluconate + H2O [RHEA:20097]
Member: glucuronate isomerase (EC 5.3.1.12). Genes: uxaC (C8P67_101285, A0A3E0EUB3)
  aldehydo-D-galacturonate = keto-D-tagaturonate [RHEA:27702]
  D-glucuronate = D-fructuronate [RHEA:13049]

Pathway: pentose and glucuronate interconversion (carbohydrate metabolism) in Flavobacterium aquicola.
